Gut microbiome atlas model msp_0272: Starch and sucrose metabolism
Organism: unclassified Blautia (metagenomic species pangenome msp_0272)
18 reactions.
The model file names no subsystems; reactions are grouped by the subsystem or pathway that their identifiers have in BiGG, VMH, KEGG or MetaCyc, so a group may be only a fragment of its pathway.

- H2O + CELB → 2 beta-D-Glucose in the cytosol. beta-D-Glucoside glucohydrolase (EC 3.2.1.21), no gene assigned.
- H2O + CELB → 2 D-Glucose in the cytosol. 1,4-beta-D-Glucan glucohydrolase (EC 3.2.1.74, 3.2.1.21), no gene assigned.
- Phosphate + H+ + CELB ⇌ D-Glucose + Glucose-1-phosphate in the cytosol. Cellobiose:orthophosphate alpha-D-glucosyltransferase (EC 2.4.1.20), no gene assigned.
- Maltose + Amylotriose ⇌ D-Glucose + Maltotetraose in the cytosol. Amylomaltase (maltotriose) (EC 2.4.1.25), no gene assigned.
- Maltose + Maltotetraose ⇌ D-Glucose + Maltopentaose in the cytosol. Amylomaltase (maltotetraose) (EC 2.4.1.25), no gene assigned.
- Maltose + Maltopentaose ⇌ D-Glucose + Maltohexaose in the cytosol. Amylomaltase (maltopentaose) (EC 2.4.1.25), no gene assigned.
- ATP + Glucose-1-phosphate ⇌ PPi + ADPglucose in the cytosol. ATP:alpha-D-glucose-1-phosphate adenyltransferase (EC 2.7.7.27), no gene assigned.
- CTP + Glucose-1-phosphate ⇌ PPi + CDP-glucose in the cytosol. CTP:D-glucose-1-phosphate cytidylyltransferase (EC 2.7.7.33), no gene assigned.
- Phosphate + H+ + Starch ⇌ Glucose-1-phosphate + Amylose in the cytosol. 1,4-alpha-D-Glucan:orthophosphate alpha-D-glucosyltransferase (EC 2.4.1.1), no gene assigned.
- beta-D-Glucose 1-phosphate ⇌ beta-D-Glucose 6-phosphate in the cytosol. beta-D-Glucose 1-phosphate 1,6-phosphomutase (EC 5.4.2.6), no gene assigned.
- H+ + Sucrose + Protein N-pros-phosphohistidine → 6-Phosphosucrose + Protein histidine in the cytosol. Protein-N(pai)-phosphohistidine:sugar N(pai)-phosphotransferase (EC 2.7.1.69), no gene assigned.
- H2O + 6-Phosphosucrose → D-glucose-6-phosphate + D-Fructose in the cytosol. Sucrose 6-phosphate fructohydrolase (EC 3.2.1.26), no gene assigned.
- H2O + Cyclomaltodextrin → Maltodextrin in the cytosol. Cyclomaltodextrin dextrin-hydrolase (decyclizing) (EC 3.2.1.54), no gene assigned.
- H2O + D-Glucoside → D-Glucose + ROH in the cytosol. D-Glucoside glucohydrolase (EC 3.2.1.21), no gene assigned.
- H+ + TRHL + Protein N-pros-phosphohistidine → Trehalose 6-phosphate + Protein histidine in the cytosol. rxn11965 (EC 2.7.1.69), no gene assigned.
- H2O + Trehalose 6-phosphate → D-Glucose + D-glucose-6-phosphate in the cytosol. alpha,alpha-Trehalose-6-phosphate phosphoglucohydrolase (EC 3.2.1.122, 3.2.1.93), no gene assigned.
- Starch → 4 D-Glucose + Maltose in the cytosol. 1,4-alpha-D-Glucan maltohydrolase (EC 3.2.1.2), no gene assigned.
- H2O + Maltose → 2 D-Glucose in the cytosol. alpha-D-Glucoside glucohydrolase (EC 3.2.1.20), no gene assigned.